Organism: Cannabis sativa subsp. indica

Inferred computationally, by protein orthology, from the curated rice pathway; names of forms and residue numbers follow that pathway's proteins.

Steps:

(1) Pyridoxal kinase
Equation: ATP + PXL → ADP + PXLP
Location: cytosol
Enzyme or catalyst: PK12934.1, pyridoxal kinase activity (EC 2.7.1.35)
Where:
  PXL = pyridoxal
  PXLP = pyridoxal 5'-phosphate(2-)

Members (1): PK12934.1

These steps make up the pathway: Pyridoxamine anabolism
Plant Reactome R-CSK-1119303

Parent pathway: Cofactor biosyntheses